676790678 targets
Sisymbrium irio, PlantRegMap

Method: promoter scan with the factor's binding motif, no further support

Genes with the motif in their promoter (720):
676740358, 676762726, 676701348, 676778638, 676794754, 676761598, 676787096, 676775568, 676767820, 676721596, 676779244, 676770442, 676794896, 676708062, 676703102, 676746810, 676794892, 676761784, 676757838, 676744792, 676730370, 676744804, 676784322, 676706200, 676774536,
676751438, 676739274, 676779284, 676766736, 676706638, 676724536, 676704960, 676760910, 676745050, 676733728, 676755518, 676769886, 676715928, 676769218, 676701642, 676732182, 676738874, 676705174, 676791300, 676777256, 676771954, 676706184, 676782628, 676705382, 676765526,
676779312, 676755482, 676756660, 676702930, 676717520, 676793294, 676769720, 676724748, 676773378, 676750798, 676792342, 676767682, 676788490, 676771310, 676763402, 676779642, 676729334, 676719228, 676718180, 676757386, 676722434, 676713124, 676779942, 676728842, 676703568,
676758682, 676727624, 676769884, 676704884, 676784402, 676777076, 676772398, 676773896, 676785322, 676700304, 676792518, 676700940, 676738510, 676719970, 676765820, 676761026, 676747954, 676755176, 676782940, 676709870, 676738198, 676703270, 676722528, 676744238, 676793134,
676728164, 676784968, 676751936, 676776342, 676743360, 676787734, 676733758, 676788744, 676738534, 676793900, 676779550, 676712690, 676724924, 676770058, 676727460, 676758592, 676790918, 676781046, 676757982, 676730618, 676775040, 676695162, 676730862, 676755486, 676760088,
676782330, 676794858, 676778674, 676760126, 676734386, 676700874, 676736840, 676767068, 676730236, 676708042, 676793204, 676759918, 676711996, 676701176, 676723562, 676735252, 676703818, 676763826, 676730758, 676785982, 676759406, 676722830, 676733168, 676701100, 676778984,
676790732, 676742634, 676709184, 676772382, 676777342, 676709822, 676766238, 676760458, 676747212, 676788294, 676749372, 676779442, 676766296, 676736118, 676702772, 676743236, 676787134, 676741664, 676775648, 676787236, 676723636, 676711302, 676734598, 676713090, 676757408,
676748754, 676771438, 676724218, 676776294, 676707536, 676778502, 676702434, 676728134, 676777288, 676708270, 676733298, 676792614, 676735242, 676742974, 676778672, 676775092, 676779940, 676715394, 676712864, 676706468, 676779628, 676772668, 676779626, 676739560, 676722360,
676699156, 676705288, 676706458, 676791286, 676725814, 676716772, 676738684, 676748574, 676794310, 676728944, 676793680, 676720404, 676745430, 676704700, 676769940, 676727334, 676727778, 676774258, 676782020, 676708376, 676784056, 676771754, 676752726, 676721966, 676773924,
676794220, 676762156, 676777180, 676734188, 676778214, 676766854, 676722820, 676742838, 676777066, 676783054, 676793188, 676783834, 676777056, 676773530, 676738682, 676728444, 676746186, 676772310, 676754364, 676778798, 676720928, 676793736, 676785722, 676782674, 676766118,
676705988, 676777290, 676749010, 676711644, 676777080, 676771862, 676749362, 676758582, 676750162, 676715322, 676757184, 676756426, 676712656, 676734258, 676709448, 676778538, 676751174, 676721810, 676707960, 676711374, 676769792, 676767742, 676751142, 676742228, 676782200,
676720280, 676783216, 676716438, 676778260, 676702212, 676783320, 676718122, 676717030, 676779434, 676735556, 676776610, 676718206, 676709442, 676770406, 676739916, 676785946, 676769868, 676736836, 676756802, 676776082, 676720054, 676790138, 676787664, 676722738, 676790540,
676790256, 676713134, 676768432, 676704334, 676714456, 676770246, 676786604, 676705630, 676762190, 676766486, 676725478, 676779620, 676707006, 676732610, 676720460, 676708488, 676732392, 676744426, 676709074, 676778070, 676789802, 676697680, 676788186, 676712456, 676781088,
676697372, 676697170, 676699362, 676706738, 676717496, 676751744, 676778402, 676758104, 676743812, 676778936, 676734638, 676766790, 676766926, 676793146, 676711904, 676782808, 676750562, 676705992, 676701770, 676757120, 676789894, 676704390, 676719598, 676747320, 676723336,
676733300, 676706234, 676783742, 676773882, 676794712, 676711134, 676766030, 676699292, 676786074, 676773120, 676772104, 676720610, 676779108, 676762126, 676715902, 676711250, 676790794, 676719880, 676698886, 676795044, 676711356, 676713880, 676699528, 676750780, 676716720,
676787152, 676778200, 676719564, 676765996, 676729208, 676767324, 676782984, 676772584, 676772748, 676739920, 676697866, 676747030, 676719600, 676702650, 676793744, 676706516, 676722362, 676753538, 676733548, 676768728, 676698248, 676791712, 676733328, 676718546, 676726236,
676788588, 676793890, 676737276, 676758280, 676763228, 676716592, 676768410, 676701916, 676746924, 676739890, 676750160, 676757192, 676761596, 676769002, 676700572, 676719680, 676787334, 676728240, 676734154, 676770170, 676732578, 676710922, 676778114, 676699786, 676706244,
676773338, 676766738, 676794758, 676720706, 676749218, 676779508, 676750284, 676713056, 676728708, 676754996, 676769922, 676771096, 676712852, 676746294, 676734312, 676718756, 676772638, 676713744, 676770312, 676741792, 676740360, 676741870, 676741784, 676739104, 676779778,
676783930, 676787348, 676767872, 676764126, 676733028, 676716104, 676755890, 676771598, 676777348, 676757910, 676742028, 676783836, 676790774, 676742508, 676766822, 676786216, 676768934, 676701556, 676791460, 676745428, 676783450, 676701946, 676763098, 676745536, 676745048,
676765352, 676789988, 676709538, 676779028, 676719206, 676777112, 676776478, 676757826, 676750186, 676735446, 676782950, 676722688, 676710894, 676705542, 676778612, 676772470, 676698642, 676779976, 676791880, 676773930, 676792226, 676774858, 676747726, 676785196, 676765682,
676774234, 676772926, 676730362, 676707910, 676779624, 676759100, 676743502, 676703088, 676771966, 676768512, 676706220, 676758166, 676777610, 676763490, 676721472, 676715788, 676761352, 676791252, 676725734, 676722072, 676763882, 676744828, 676764556, 676787166, 676750184,
676734794, 676755984, 676699104, 676773654, 676711888, 676703374, 676740956, 676768956, 676761806, 676790354, 676787836, 676749370, 676711310, 676784420, 676790756, 676742040, 676758758, 676704278, 676775192, 676783546, 676717888, 676699790, 676722324, 676751868, 676721994,
676716790, 676729200, 676763622, 676724852, 676787530, 676767850, 676705226, 676792934, 676758274, 676732640, 676778192, 676791650, 676703050, 676718208, 676731428, 676766510, 676712744, 676706042, 676750602, 676706946, 676707058, 676742580, 676778454, 676778356, 676790596,
676778676, 676745704, 676766104, 676759008, 676763414, 676736848, 676785462, 676785024, 676716084, 676779534, 676747630, 676725090, 676740754, 676712202, 676741112, 676791822, 676744232, 676745266, 676783038, 676728836, 676791478, 676731984, 676707004, 676750302, 676786822,
676770518, 676787150, 676759916, 676779062, 676779002, 676703010, 676782872, 676704466, 676793150, 676715370, 676755522, 676705356, 676789736, 676745582, 676782768, 676789820, 676720400, 676699612, 676777618, 676751392, 676756818, 676757786, 676787730, 676771128, 676712872,
676779822, 676738886, 676735960, 676783394, 676768970, 676710900, 676793988, 676732442, 676716444, 676705170, 676788856, 676739236, 676734184, 676755118, 676768128, 676787784, 676726384, 676706988, 676757472, 676760940, 676789456, 676760234, 676722822, 676780522, 676704726,
676771130, 676767936, 676728188, 676722942, 676763646, 676776588, 676773900, 676763828, 676737472, 676745316, 676734318, 676751772, 676769284, 676719974, 676747452, 676761654, 676709766, 676721618, 676744594, 676770278, 676732354, 676698788, 676728154, 676719988, 676729804,
676771220, 676736294, 676721490, 676760640, 676783514, 676790234, 676762286, 676769280, 676789872, 676771348, 676778116, 676776476, 676750296, 676733756, 676761106, 676778596, 676710662, 676751892, 676750512, 676727928, 676772458, 676712770, 676794710, 676771636, 676791458,
676777814, 676775608, 676733678, 676738478, 676702118, 676769998, 676740316, 676713344, 676779782, 676709422, 676740002, 676712420, 676745426, 676777198, 676726304, 676781216, 676747770, 676703504, 676778386, 676748584
